Isopentenyl diphosphate biosynthesis via DXP pathway in Roseospirillum parvum

Class: Isoprenoid biosynthesis. Proteins placed by automatic annotation (unreviewed entries).

Sub-pathway: isopentenyl diphosphate from 1-deoxy-D-xylulose 5-phosphate
Step 1 of 6: 1-deoxy-D-xylulose-5-phosphate reductoisomerase (EC 1.1.1.267). Genes: dxr (SAMN05421742_103169, A0A1G7Y2J1)
  2-C-methyl-D-erythritol 4-phosphate + NADP(+) = 1-deoxy-D-xylulose 5-phosphate + NADPH + H(+) [RHEA:13717]
Step 3 of 6: 4-(cytidine 5'-diphospho)-2-C-methyl-D-erythritol kinase (EC 2.7.1.148). Genes: ispE (SAMN05421742_10280, A0A1G7W4V1)
  4-CDP-2-C-methyl-D-erythritol + ATP = 4-CDP-2-C-methyl-D-erythritol 2-phosphate + ADP + H(+) [RHEA:18437]
Step 4 of 6: 2-C-methyl-D-erythritol 2,4-cyclodiphosphate synthase (EC 4.6.1.12); 2-C-methyl-D-erythritol 4-phosphate cytidylyltransferase (EC 2.7.7.60). Genes: ispDF (SAMN05421742_103243, A0A1G7YAN5)
  4-CDP-2-C-methyl-D-erythritol 2-phosphate = 2-C-methyl-D-erythritol 2,4-cyclic diphosphate + CMP [RHEA:23864]
  2-C-methyl-D-erythritol 4-phosphate + CTP + H(+) = 4-CDP-2-C-methyl-D-erythritol + diphosphate [RHEA:13429]
Step 5 of 6: (E)-4-hydroxy-3-methylbut-2-enyl-diphosphate synthase (flavodoxin) (EC 1.17.7.3). Genes: ispG (SAMN05421742_101441, A0A1G7UVZ3)
  (2E)-4-hydroxy-3-methylbut-2-enyl diphosphate + oxidized [flavodoxin] + H2O + 2 H(+) = 2-C-methyl-D-erythritol 2,4-cyclic diphosphate + reduced [flavodoxin] [RHEA:43604]
Step 6 of 6: 4-hydroxy-3-methylbut-2-enyl diphosphate reductase (EC 1.17.7.4). Genes: ispH (SAMN05421742_11434, A0A1G8FJ20)
  dimethylallyl diphosphate + 2 oxidized [2Fe-2S]-[ferredoxin] + H2O = (2E)-4-hydroxy-3-methylbut-2-enyl diphosphate + 2 reduced [2Fe-2S]-[ferredoxin] + 2 H(+) [RHEA:24825]
  isopentenyl diphosphate + 2 oxidized [2Fe-2S]-[ferredoxin] + H2O = (2E)-4-hydroxy-3-methylbut-2-enyl diphosphate + 2 reduced [2Fe-2S]-[ferredoxin] + 2 H(+) [RHEA:24488]
